Organism: Chenopodium quinoa
Source: MapMan bin assignment (PLAZA 5.0)

Genes assigned to this bin (8):
- AUR62010837
- AUR62011387
- AUR62024606
- LOC110705024 (long chain acyl-CoA synthetase 2-like)
- LOC110722686 (long chain acyl-CoA synthetase 4-like)
- LOC110725153 (long chain acyl-CoA synthetase 4-like)
- LOC110734248 (long chain acyl-CoA synthetase 1-like)
- LOC110735914 (long chain acyl-CoA synthetase 7, peroxisomal-like)

MapMan bin: Enzyme classification > EC_6 ligases > EC_6.2 ligase forming carbon-sulfur bond
Identifier: 50.6.2
Parent bin: Enzyme classification > EC_6 ligases
